S-adenosyl-L-methionine biosynthesis in Litoreibacter arenae DSM 19593

Class: Amino-acid biosynthesis. Proteins placed by automatic annotation (unreviewed entries).

Sub-pathway: S-adenosyl-L-methionine from L-methionine
Step 1 of 1: methionine adenosyltransferase (EC 2.5.1.6). Genes: metK (thalar_02862, S9Q712)
  L-methionine + ATP + H2O = S-adenosyl-L-methionine + phosphate + diphosphate [RHEA:21080]
